One subsystem of 2780086.3 (emmamglass/ProbioticsAndWomensHealth), a genome-scale metabolic model of Sandaracinobacteroides hominis: 19 reactions and 22 genes.
The model file names no subsystems; reactions are grouped by the subsystem or pathway that their identifiers have in BiGG, VMH, KEGG or MetaCyc, so a group may be only a fragment of its pathway.
Identifiers like roo:G5S37_04910 are KEGG genes, often of other species, which seem to stand in for this genome's matching genes.

1. ATP:shikimate 3-phosphotransferase, EC 2.7.1.71
   Shikimate + ATP <=> 3-phosphoshikimate + ADP + H+  (cytosol)
   Genes: roo:G5S37_04910 or sphp:LH20_03615

2. 3-Phosphoshikimate 1-Carboxyvinyltransferase, EC 2.5.1.19
   Phosphoenolpyruvate + 3-phosphoshikimate => Phosphate + 5-O--1-Carboxyvinyl-3-phosphoshikimate  (cytosol)
   Genes: sand:H3309_03525

3. Chorismate Synthase, EC 4.2.3.5
   5-O--1-Carboxyvinyl-3-phosphoshikimate => Phosphate + Chorismate  (cytosol)
   Genes: sand:H3309_05265

4. Chorismate Mutase, EC 5.4.99.5
   Chorismate => Prephenate  (cytosol)
   Genes: span:AWL63_07625

5. Prephenate Dehydratase, EC 4.2.1.51, 4.2.1.91
   H+ + Prephenate => H2O + CO2 + Phenylpyruvate  (cytosol)
   Genes: sand:H3309_06130

6. Prephenate Dehydrogenase, EC 1.3.1.12
   NAD + Prephenate => NADH + CO2 + p-hydroxyphenylpyruvate  (cytosol)
   Genes: sand:H3309_07665

7. ANS, EC 4.1.3.27
   L-Glutamine + Chorismate => Pyruvate + L-Glutamate + H+ + Anthranilate  (cytosol)
   Genes: sand:H3309_03955 or sphi:TS85_09830

8. ANPRT, EC 2.4.2.18
   Anthranilate + PRPP => N-5-phosphoribosyl-anthranilate + PPi + H+  (cytosol)
   Genes: smic:SmB9_25750 or daa:AKL17_1428

9. Pra Isomerase, EC 5.3.1.24
   N-5-phosphoribosyl-anthranilate <=> 1-(2-carboxyphenylamino)-1-deoxyribulose 5-phosphate  (cytosol)
   Genes: cman:A9D14_04495

10. 1-(2-Carboxyphenylamino)-1-deoxy-D-ribulose-5-phosphate, EC 4.1.1.48
   1-(2-carboxyphenylamino)-1-deoxyribulose 5-phosphate + H+ => H2O + CO2 + Indoleglycerol phosphate  (cytosol)
   Genes: hadh:FRZ61_22400

11. (1S,2R)-1-C-(Indol-3-Yl)Glycerol 3-Phosphate D-Glyceraldehyde-3-Phosphate-Lyase, EC 4.1.2.8, 4.2.1.20
   Indoleglycerol phosphate <=> indol + Glyceraldehyde3-phosphate  (cytosol)
   Genes: sand:H3309_15425 or sand:H3309_15430

12. L-Serine hydro-lyase (adding indoleglycerol-phosphate), EC 4.2.1.122, 4.2.1.20
   L-Serine + indol => H2O + L-Tryptophan  (cytosol)
   Genes: sand:H3309_15425 or sand:H3309_15430

13. Chorismate Pyruvate-Lyase (Amino-Accepting; Anthranilate-Forming), EC 4.1.3.27
   NH3 + Chorismate => H2O + Pyruvate + H+ + Anthranilate  (cytosol)
   Genes: sand:H3309_03955 or sphi:TS85_09830

14. Shikimate 5-Dehydrogenase, EC 1.1.1.25, 1.1.1.282
   NADP + Shikimate <=> 3-Dehydroshikimate + NADPH + H+  (cytosol)
   Genes: ptp:RCA23_c30470 or puv:PUV_21100 or tig:THII_0952 or spau:DRN02_013530

15. 3-DEHYDROQUINATE-DEHYDRATASE-RXN, EC 4.2.1.10
   5-Dehydroquinate <=> H2O + 3-Dehydroshikimate  (cytosol)
   Genes: puv:PUV_21100 or smic:SmB9_19380

16. L-Arogenate hydro-lyase (decarboxylating), EC 4.2.1.51, 4.2.1.91
   Pretyrosine + H+ => H2O + CO2 + L-Phenylalanine  (cytosol)
   Genes: sand:H3309_06130

17. Arogenate dehydrogenase, EC 1.3.1.43, 1.3.1.79
   NAD + Pretyrosine => NADH + CO2 + L-Tyrosine  (cytosol)
   Genes: sand:H3309_07665

18. Dahpsyn-Rxn.N, EC 2.5.1.54, 4.1.2.15
   H2O + Phosphoenolpyruvate + D-Erythrose4-phosphate => Phosphate + DAHP  (cytosol)
   Genes: sand:H3309_06520

19. 3-Dehydroquinate-Synthase-Rxn.D, EC 4.2.3.4
   DAHP => 5-Dehydroquinate + Phosphate  (cytosol)
   Genes: roo:G5S37_04910 or sand:H3309_02955

Genes: roo:G5S37_04910, sand:H3309_02955, sphp:LH20_03615, span:AWL63_07625, ptp:RCA23_c30470, puv:PUV_21100, tig:THII_0952, spau:DRN02_013530, smic:SmB9_19380, sand:H3309_05265, smic:SmB9_25750, daa:AKL17_1428, sand:H3309_03525, sand:H3309_15425, sand:H3309_15430, sand:H3309_06130, sand:H3309_03955, sphi:TS85_09830, hadh:FRZ61_22400, sand:H3309_07665, sand:H3309_06520, cman:A9D14_04495

Subsystem: Phenylalanine, tyrosine and tryptophan biosynthesis